Lus10034999.g targets
Linum usitatissimum, PlantRegMap

Targets with a motif in a conserved element (177):
Lus10000899.g, Lus10015070.g, Lus10008795.g, Lus10032918.g, Lus10021668.g, Lus10035193.g, Lus10022487.g, Lus10031956.g, Lus10025282.g, Lus10006610.g, Lus10002650.g, Lus10023142.g, Lus10018744.g, Lus10027560.g, Lus10012786.g, Lus10024285.g, Lus10013093.g, Lus10000852.g, Lus10021909.g, Lus10008551.g, Lus10010314.g, Lus10041231.g, Lus10014222.g, Lus10024411.g, Lus10027283.g,
Lus10016174.g, Lus10020926.g, Lus10022860.g, Lus10012301.g, Lus10039326.g, Lus10025365.g, Lus10019914.g, Lus10000864.g, Lus10024059.g, Lus10012470.g, Lus10014922.g, Lus10018933.g, Lus10025255.g, Lus10038045.g, Lus10014899.g, Lus10034726.g, Lus10002381.g, Lus10041194.g, Lus10011053.g, Lus10015581.g, Lus10018044.g, Lus10009750.g, Lus10026484.g, Lus10024526.g, Lus10030129.g,
Lus10024403.g, Lus10032030.g, Lus10004715.g, Lus10012225.g, Lus10019294.g, Lus10023816.g, Lus10032979.g, Lus10041461.g, Lus10003841.g, Lus10026373.g, Lus10030340.g, Lus10033954.g, Lus10013248.g, Lus10008764.g, Lus10020144.g, Lus10035648.g, Lus10036068.g, Lus10031915.g, Lus10036496.g, Lus10024608.g, Lus10010434.g, Lus10019918.g, Lus10019519.g, Lus10032925.g, Lus10022808.g,
Lus10035647.g, Lus10021023.g, Lus10018691.g, Lus10021667.g, Lus10042284.g, Lus10024838.g, Lus10014014.g, Lus10034130.g, Lus10016792.g, Lus10002590.g, Lus10022468.g, Lus10011498.g, Lus10035146.g, Lus10022199.g, Lus10003023.g, Lus10014874.g, Lus10004044.g, Lus10040436.g, Lus10040378.g, Lus10010227.g, Lus10021432.g, Lus10010489.g, Lus10022225.g, Lus10031327.g, Lus10002762.g,
Lus10033485.g, Lus10041807.g, Lus10001677.g, Lus10008229.g, Lus10019081.g, Lus10009986.g, Lus10043060.g, Lus10014035.g, Lus10017031.g, Lus10032833.g, Lus10023375.g, Lus10042114.g, Lus10028942.g, Lus10017539.g, Lus10028545.g, Lus10000507.g, Lus10016772.g, Lus10015085.g, Lus10025331.g, Lus10025220.g, Lus10023536.g, Lus10003798.g, Lus10024329.g, Lus10017326.g, Lus10039407.g,
Lus10001707.g, Lus10001759.g, Lus10026488.g, Lus10014264.g, Lus10027085.g, Lus10009432.g, Lus10015973.g, Lus10030799.g, Lus10031787.g, Lus10023497.g, Lus10029148.g, Lus10035485.g, Lus10014840.g, Lus10022469.g, Lus10004112.g, Lus10041447.g, Lus10029557.g, Lus10011528.g, Lus10036452.g, Lus10003951.g, Lus10003796.g, Lus10038046.g, Lus10009987.g, Lus10009607.g, Lus10000910.g,
Lus10016349.g, Lus10037509.g, Lus10021303.g, Lus10015588.g, Lus10038226.g, Lus10009528.g, Lus10008021.g, Lus10032708.g, Lus10042510.g, Lus10032629.g, Lus10027848.g, Lus10033600.g, Lus10031335.g, Lus10005155.g, Lus10004557.g, Lus10025964.g, Lus10034797.g, Lus10038981.g, Lus10032962.g, Lus10020471.g, Lus10013788.g, Lus10039657.g, Lus10000998.g, Lus10037673.g, Lus10022680.g,
Lus10012109.g, Lus10018063.g
